One subsystem of EMBL GEMs Chryseobacterium haifense DSM 19056, a genome-scale metabolic model of Chryseobacterium haifense DSM 19056: 5 reactions and 4 genes.
The model file names no subsystems; reactions are grouped by the subsystem or pathway that their identifiers have in BiGG, VMH, KEGG or MetaCyc, so a group may be only a fragment of its pathway.

reaction | equation | compartment | EC | gene rule | PMID
GLYCL 2 | CO2 + 5,10-Methylenetetrahydrofolate + NADH + Ammonium -> Glycine + NAD+ + 5,6,7,8-Tetrahydrofolate | cytosol | 2.1.2.10 | WP_031501434.1 | -
Carboxylic acid dissociation | CO2 + H2O <-> Carbonic acid | cytosol | - | WP_031502767.1 or WP_031502769.1 | -
Nitric Oxide reductase (cytochrome b) periplasmic | Menaquinol 8 [cytosol] + 2 Nitric oxide [periplasm] -> Menaquinone 8 [cytosol] + H2O [periplasm] + Nitrous oxide [periplasm] | several | - | WP_031501546.1 | -
Nitrite Reductase (Ubiquinole-8, periplasm) | 3 Ubiquinol-8 [cytosol] + 2 H+ [periplasm] + Nitrite [periplasm] -> 3 Ubiquinone-8 [cytosol] + 2 H2O [periplasm] + Ammonium [periplasm] | several | - | - | -
Nitrite Reductase (Menaquinole-8, periplasm) | 3 Menaquinol 8 [cytosol] + 2 H+ [periplasm] + Nitrite [periplasm] -> 3 Menaquinone 8 [cytosol] + 2 H2O [periplasm] + Ammonium [periplasm] | several | - | - | -

Subsystem: Nitrogen metabolism